Protein biosynthesis > ribosome biogenesis > large ribosomal subunit (LSU) > LSU proteome > component RPL9
Chara braunii, MapMan bin assignment (PLAZA 5.0)

Identifier: 17.1.2.1.8
Parent bin: Protein biosynthesis > ribosome biogenesis > large ribosomal subunit (LSU) > LSU proteome

Genes assigned to this bin (1):
- CBR_g17699
